Cyanoamino acid metabolism - Desulfovibrio mangrovi
KEGG pathway psyf00460
Organism: Desulfovibrio mangrovi (Prokaryotes > Bacteria > Thermodesulfobacteriota > Desulfovibrio)
Genes are placed on KEGG's reference pathway by orthology. The organism may not use every step.
Only part of this genome's gene assignments is listed here.
Class: Metabolism > Metabolism of other amino acids

Reactions
L-Asparagine => L-Aspartate. L-Asparagine + H2O <=> L-Aspartate + Ammonia (R00485, EC 3.5.1.1). Catalysed by L-asparaginase / beta-aspartyl-peptidase: N1030_02240.
3-Cyano-L-alanine => gamma-Glutamyl-beta-cyanoalanine. 3-Cyano-L-alanine + L-Glutamate <=> gamma-Glutamyl-beta-cyanoalanine + H2O (R03970, EC 2.3.2.2). Catalysed by gamma-glutamyltranspeptidase / glutathione hydrolase: N1030_03525.
3-Aminopropiononitrile => gamma-Glutamyl-beta-aminopropiononitrile. 3-Aminopropiononitrile + L-Glutamate <=> gamma-Glutamyl-beta-aminopropiononitrile + H2O (R03971, EC 2.3.2.2). Catalysed by gamma-glutamyltranspeptidase / glutathione hydrolase: N1030_03525.
Glycine <=> L-Serine. 5,10-Methylenetetrahydrofolate + Glycine + H2O <=> Tetrahydrofolate + L-Serine (R00945, EC 2.1.2.1). Catalysed by glycine hydroxymethyltransferase: N1030_01955.
